L-glutamate biosynthesis via GLT pathway in Micromonas commoda

Class: Amino-acid biosynthesis. Proteins placed by automatic annotation (unreviewed entries).

Sub-pathway: L-glutamate from 2-oxoglutarate and L-glutamine (NAD(+) route)
Step 1 of 1: glutamate synthase (NADH) (EC 1.4.1.14). Genes: GLT (MICPUN_105473, C1E4G5)
  2 L-glutamate + NAD(+) = L-glutamine + 2-oxoglutarate + NADH + H(+) [RHEA:13753]
